GOLGA1
Organism: Homo sapiens
Evidence: text mining, prediction, high-throughput screens or automatic expansion of pathway diagrams; not curated as such by hand
Identifier: Q92805
Protein name: Golgin subfamily A member 1

Text-mined or predicted regulation:
HIF1A (Hypoxia-inducible factor 1-alpha) regulates transcription of GOLGA1 [HTRIdb, PAZAR, DoRothEA confidence D; PMID 19828020]
RUNX1 (Runt-related transcription factor 1) regulates transcription of GOLGA1 [PAZAR, DoRothEA confidence D; PMID 20019798]
Transcription factors without a cited paper, each regulates transcription of GOLGA1: CEBPA, CTCF, E2F1, E2F4, EGR1, ESR1, ETS1, FOXA1, HNF4A, MITF, SOX2, STAT1, TFAP2C, ZNF263 [PAZAR, DoRothEA confidence D]; ELF1, GABPA, PAX5 [ENCODE-proximal]; ELK1 [ReMap, DoRothEA confidence D]